Glutamate metabolism in Mycobacterium brumae
Subsystem of EMBL GEMs Mycobacterium brumae, a genome-scale metabolic model of Mycobacterium brumae. It holds 6 reactions and 9 genes.
The model file names no subsystems; reactions are grouped by the subsystem or pathway that their identifiers have in BiGG, VMH, KEGG or MetaCyc, so a group may be only a fragment of its pathway.

reaction | equation | compartment | EC | gene rule | PMID
Glutamine synthetase | ATP + L-Glutamate + Ammonium => ADP + L-Glutamine + H+ + Phosphate | cytosol | 6.3.1.2 | WP_090591410.1 | -
Glutamate synthase  NADH2 | 2-Oxoglutarate + L-Glutamine + H+ + NADH => 2 L-Glutamate + NAD+ | cytosol | 1.4.1.14 | WP_090585192.1 and WP_090588663.1 | -
Glutamate Decarboxylase | L-Glutamate + H+ => 4-Aminobutanoate + CO2 | cytosol | 4.1.1.15 | WP_090588065.1 | -
Glutamate dehydrogenase  NAD | L-Glutamate + H2O + NAD+ => 2-Oxoglutarate + H+ + NADH + Ammonium | cytosol | 1.4.1.4 | WP_090588918.1 or WP_090591362.1 | -
Glutamate dehydrogenase (NADP) | L-Glutamate + H2O + NADP+ <=> 2-Oxoglutarate + H+ + NADPH + Ammonium | cytosol | 1.4.1.4 | WP_090588918.1 or WP_090589174.1 | -
Glutamate synthase (NADPH) | 2-Oxoglutarate + L-Glutamine + H+ + NADPH => 2 L-Glutamate + NADP+ | cytosol | 1.4.1.13 | WP_090589894.1 and WP_090590008.1 | -